Organism: Brenneria rubrifaciens. Proteins placed by automatic annotation (unreviewed entries).

Sub-pathway: phenylpyruvate from prephenate
Step 1 of 1: prephenate dehydratase (EC 4.2.1.51); chorismate mutase (EC 5.4.99.5). Genes: EH207_04035 (A0A4P8QN74)
  prephenate + H(+) = 3-phenylpyruvate + CO2 + H2O [RHEA:21648]
  chorismate = prephenate [RHEA:13897]

Pathway: L-phenylalanine biosynthesis (amino-acid biosynthesis) in Brenneria rubrifaciens.
